Organism: Cryobacterium lactosi. Proteins placed by automatic annotation (unreviewed entries).

Sub-pathway: D-glyceraldehyde 3-phosphate and beta-D-fructose 6-phosphate from D-ribose 5-phosphate and D-xylulose 5-phosphate (non-oxidative stage)
Step 2 of 3: transaldolase (EC 2.2.1.2). Genes: tal (E3T61_02530, A0A4R9BXS0)
  D-sedoheptulose 7-phosphate + D-glyceraldehyde 3-phosphate = D-erythrose 4-phosphate + beta-D-fructose 6-phosphate [RHEA:17053]

Sub-pathway: D-ribulose 5-phosphate from D-glucose 6-phosphate (oxidative stage)
Step 1 of 3: glucose-6-phosphate dehydrogenase (NADP(+)) (EC 1.1.1.49); glucose-6-phosphate dehydrogenase [NAD(P)(+)] (EC 1.1.1.363). Genes: zwf (E3T61_02540, A0A4R9BXS8)
  D-glucose 6-phosphate + NADP(+) = 6-phospho-D-glucono-1,5-lactone + NADPH + H(+) [RHEA:15841]
Step 2 of 3: 6-phosphogluconolactonase (EC 3.1.1.31). Genes: pgl (E3T61_02550, A0A4R9C0C2)
  6-phospho-D-glucono-1,5-lactone + H2O = 6-phospho-D-gluconate + H(+) [RHEA:12556]
Step 3 of 3: phosphogluconate dehydrogenase (NADP(+)-dependent, decarboxylating) (EC 1.1.1.44). Genes: gndA (E3T61_12995, A0A4R9BNY9)
  6-phospho-D-gluconate + NADP(+) = D-ribulose 5-phosphate + CO2 + NADPH [RHEA:10116]

Pathway: pentose phosphate pathway (carbohydrate degradation) in Cryobacterium lactosi.
